dhurrin biosynthesis

Organism: Sorghum bicolor
Source: SorghumBicolorCyc table of 20230103 (computationally predicted pathway/genome database)

Steps:
1. L-tyrosine + dioxygen + a reduced [NADPH-hemoprotein reductase] => N-hydroxy-L-tyrosine + H2O + an oxidized [NADPH-hemoprotein reductase] + H+ (EC 1.14.13.41; TYROSINE-N-MONOOXYGENASE-RXN)
   enzyme: tyrosine N-monooxygenase, encoded by Sobic.010G172200, Sobic.005G158200, Sobic.005G157600, Sobic.007G090457, Sobic.001G012300, Sobic.001G187600, Sobic.001G187400, Sobic.001G187500, Sobic.001G185900
2. N-hydroxy-L-tyrosine + dioxygen + a reduced [NADPH-hemoprotein reductase] => N,N-dihydroxy-L-tyrosine + an oxidized [NADPH-hemoprotein reductase] + H2O (EC 1.14.13.41; RXN-7748)
   enzyme: tyrosine N-monooxygenase, encoded by Sobic.010G172200, Sobic.005G158200, Sobic.005G157600, Sobic.007G090457, Sobic.001G012300, Sobic.001G187600, Sobic.001G187400, Sobic.001G187500, Sobic.001G185900
3. H+ + N,N-dihydroxy-L-tyrosine => (E)-4-hydroxyphenylacetaldehyde oxime + CO2 + H2O (EC 1.14.13.41; RXN-7749)
   enzyme: N,N-dihydroxy-L-tyrosine carboxy-lyase, encoded by Sobic.010G172200, Sobic.005G158200, Sobic.005G157600, Sobic.007G090457, Sobic.001G012300, Sobic.001G187600, Sobic.001G187400, Sobic.001G187500, Sobic.001G185900
4. (E)-4-hydroxyphenylacetaldehyde oxime => (Z)-[(4-hydroxyphenyl)acetaldehyde oxime] (RXN-18144)
   enzyme: enzyme, encoded by Sobic.005G158000, Sobic.008G058500, Sobic.001G018600, Sobic.001G018300, Sobic.001G012200, Sobic.001G012000, Sobic.002G110100, Sobic.002G110200
5. (Z)-[(4-hydroxyphenyl)acetaldehyde oxime] => 4-hydroxyphenylacetonitrile + H2O (RXN-12240)
   enzyme: enzyme, encoded by Sobic.005G158000, Sobic.008G058500, Sobic.001G018600, Sobic.001G018300, Sobic.001G012200, Sobic.001G012000, Sobic.002G110100, Sobic.002G110200
6. 4-hydroxyphenylacetonitrile + dioxygen + a reduced [NADPH-hemoprotein reductase] => (S)-4-hydroxymandelonitrile + H2O + an oxidized [NADPH-hemoprotein reductase] (EC 1.14.13.42; 1.14.13.42-RXN)
   enzyme: hydroxyphenylacetonitrile 2-monooxygenase, encoded by Sobic.005G158000, Sobic.008G058500, Sobic.001G018600, Sobic.001G018300, Sobic.001G012200, Sobic.001G012000, Sobic.002G110100, Sobic.002G110200
7. UDP-α-D-glucose + (S)-4-hydroxymandelonitrile => H+ + UDP + dhurrin (EC 2.4.1.85; RXN-743)
   enzyme: UDP-glucose:p-hydroxymandelonitrile-O-glucosyltransferase, encoded by Sobic.003G328400, Sobic.009G150800, Sobic.009G176600, Sobic.004G191000, Sobic.001G012400, Sobic.001G044400, Sobic.006G100900, Sobic.002G269900

Genes (25): Sobic.010G172200, Sobic.005G158200, Sobic.005G157600, Sobic.007G090457, Sobic.001G012300, Sobic.001G187600, Sobic.001G187400, Sobic.001G187500, Sobic.001G185900, Sobic.005G158000, Sobic.008G058500, Sobic.001G018600, Sobic.001G018300, Sobic.001G012200, Sobic.001G012000, Sobic.002G110100, Sobic.002G110200, Sobic.003G328400, Sobic.009G150800, Sobic.009G176600, Sobic.004G191000, Sobic.001G012400, Sobic.001G044400, Sobic.006G100900, Sobic.002G269900

Identifier: PWY-861
Pathway class: Cyanogenic Glucoside Biosynthesis
Evidence in the reference record: computational

Summary (from the reference record of this pathway):
Dhurrin is a cyanogenic glucoside produced by seedlings of Sorghum bicolor. It functions as a plant defense compound. [PMID 11312134, 10585420]
